Protein biosynthesis > mRNA quality control > NMD Nonsense-Mediated Decay > eRF1-eRF3 aberrant mRNA detection complex > component eRF1
Lupinus albus, MapMan bin assignment (PLAZA 5.0)

Identifier: 17.3.2.1.1
Parent bin: Protein biosynthesis > mRNA quality control > NMD Nonsense-Mediated Decay > eRF1-eRF3 aberrant mRNA detection complex

Genes assigned to this bin (3):
- Lalb_Chr02g0156981
- Lalb_Chr06g0173861
- Lalb_Chr22g0353901
